Organism: Methanoplanus limicola DSM 2279. Proteins placed by automatic annotation (unreviewed entries).

Sub-pathway: XMP from IMP
Step 1 of 1: IMP dehydrogenase (EC 1.1.1.205). Genes: guaB (Metlim_2786, H1YWT0)
  IMP + NAD(+) + H2O = XMP + NADH + H(+) [RHEA:11708]

Pathway: XMP biosynthesis via de novo pathway (purine metabolism) in Methanoplanus limicola DSM 2279.
